Propionyl-CoA carboxylase beta chain, mitochondrial (PCCB, UniProt Q2TBR0)

Organism: Bos taurus
EC: 6.4.1.3

Reactions catalysed
Propionyl-CoA + Adenosine triphosphate + Hydrogen carbonate => S-Methylmalonyl-CoA + Adenosine diphosphate + Phosphate